Pathway: Galactose metabolism - Flavobacterium album
KEGG pathway falb00052
Organism: Flavobacterium album (Prokaryotes > Bacteria > Bacteroidota > Flavobacterium)
Projected from a reference pathway through KEGG orthologs, so not all of it need apply to this organism.
Class: Metabolism > Carbohydrate metabolism

[UDP-Galf biosynthesis, UDP-Glc => UDP-Galf (module M01004, complete in this genome)]
1. UDP-glucose <=> UDP-alpha-D-galactose (R00291, EC 5.1.3.2). Catalysed by UDP-glucose 4-epimerase: galE (HYN59_06865).
2. UDP-alpha-D-galactose <=> UDP-alpha-D-galactofuranose (R00505, EC 5.4.99.9). Catalysed by UDP-galactopyranose mutase: glf (HYN59_16280), glf (HYN59_17520).

[Further reactions]
- D-Tagatose 6-phosphate <=> D-Tagatose 1,6-bisphosphate. D-Tagatose 6-phosphate + ATP <=> D-Tagatose 1,6-bisphosphate + ADP (R03236, EC 2.7.1.11). Catalysed by 6-phosphofructokinase 1: pfkA (HYN59_10505); 6-phosphofructokinase 2: HYN59_00500.
- D-Tagatose 6-phosphate <=> D-Tagatose 1,6-bisphosphate. CTP + D-Tagatose 6-phosphate <=> CDP + D-Tagatose 1,6-bisphosphate (R03237, EC 2.7.1.11). Catalysed by 6-phosphofructokinase 1: pfkA; 6-phosphofructokinase 2: HYN59_00500.
- D-Tagatose 6-phosphate <=> D-Tagatose 1,6-bisphosphate. UTP + D-Tagatose 6-phosphate <=> UDP + D-Tagatose 1,6-bisphosphate (R03238, EC 2.7.1.11). Catalysed by 6-phosphofructokinase 1: pfkA; 6-phosphofructokinase 2: HYN59_00500.
- D-Tagatose 6-phosphate <=> D-Tagatose 1,6-bisphosphate. ITP + D-Tagatose 6-phosphate <=> IDP + D-Tagatose 1,6-bisphosphate (R03239, EC 2.7.1.11). Catalysed by 6-phosphofructokinase 1: pfkA; 6-phosphofructokinase 2: HYN59_00500.
- alpha-D-Galactosyl-(1->3)-1D-myo-inositol <=> D-Galactose + myo-Inositol. alpha-D-Galactosyl-(1->3)-1D-myo-inositol + H2O <=> myo-Inositol + D-Galactose (R01194, EC 3.2.1.22). Catalysed by alpha-galactosidase: HYN59_00925.
- Raffinose => Sucrose. Raffinose + H2O <=> D-Galactose + Sucrose (R01103, EC 3.2.1.22). Catalysed by alpha-galactosidase: HYN59_00925.
- Sucrose => D-Glucose + D-Fructose. Sucrose + H2O <=> D-Fructose + D-Glucose (R00801, EC 3.2.1.20, 3.2.1.26). Catalysed by alpha-glucosidase: HYN59_12215; beta-fructofuranosidase: HYN59_15060.
- Raffinose => Melibiose. Raffinose + H2O <=> Melibiose + D-Fructose (R02410, EC 3.2.1.26). Catalysed by beta-fructofuranosidase: HYN59_15060.
- Melibiose => D-Galactose + D-Glucose. Melibiose + H2O <=> D-Galactose + D-Glucose (R01101, EC 3.2.1.22). Catalysed by alpha-galactosidase: HYN59_00925.
- Stachyose => D-Galactose + Raffinose. Stachyose + H2O <=> Raffinose + D-Galactose (R03634, EC 3.2.1.22). Catalysed by alpha-galactosidase: HYN59_00925.
- Stachyose => D-Gal alpha 1->6D-Gal alpha 1->6D-Glucose. Stachyose + H2O <=> D-Gal alpha 1->6D-Gal alpha 1->6D-Glucose + D-Fructose (R03635, EC 3.2.1.26). Catalysed by beta-fructofuranosidase: HYN59_15060.
- D-Gal alpha 1->6D-Gal alpha 1->6D-Glucose => Melibiose + D-Galactose. D-Gal alpha 1->6D-Gal alpha 1->6D-Glucose + H2O <=> D-Galactose + Melibiose (R05549, EC 3.2.1.22). Catalysed by alpha-galactosidase: HYN59_00925.
- D-Glucose 1-phosphate <=> alpha-D-Glucose 6-phosphate (R00959, EC 5.4.2.2). Catalysed by phosphoglucomutase: HYN59_09515.
- 3-beta-D-Galactosyl-sn-glycerol <=> Glycerol + D-Galactose. 3-beta-D-Galactosyl-sn-glycerol + H2O <=> D-Galactose + Glycerol (R01104, EC 3.2.1.22). Catalysed by alpha-galactosidase: HYN59_00925.
- Epimelibiose <=> D-Mannose + D-Galactose. Epimelibiose + H2O <=> D-Mannose + D-Galactose (R01329, EC 3.2.1.22). Catalysed by alpha-galactosidase: HYN59_00925.
- Melibiitol <=> D-Sorbitol + D-Galactose. Melibiitol + H2O <=> D-Sorbitol + D-Galactose (R02926, EC 3.2.1.22). Catalysed by alpha-galactosidase: HYN59_00925.

[Modules complete in this genome]
- UDP-Galf biosynthesis, UDP-Glc => UDP-Galf (M01004)
